L-phenylalanine biosynthesis in Zemynaea arenosa

Class: Amino-acid biosynthesis. Proteins placed by automatic annotation (unreviewed entries).

Sub-pathway: phenylpyruvate from prephenate
Step 1 of 1: prephenate dehydratase (EC 4.2.1.51); chorismate mutase (EC 5.4.99.5). Genes: pheA (E4L96_15440, A0A4Y9S9X3)
  prephenate + H(+) = 3-phenylpyruvate + CO2 + H2O [RHEA:21648]
  chorismate = prephenate [RHEA:13897]
